AGORA2 Bacillus massilioanorexius AP8: Tryptophan metabolism
Organism: Bacillus massilioanorexius AP8
12 reactions and 15 genes.

1. Acetyl Coenzyme A C-Acetyltransferase, EC 2.3.1.9
   2 Acetyl-CoA ⇌ Acetoacetyl-CoA + CoA  (cytosol)
   Genes: BN349_RS15485 or (BN349_RS05270 or BN349_RS22005 or BN349_RS18490) or (BN349_RS18490 or BN349_RS22005 or BN349_RS05270)

2. anthranilate synthase, EC 4.1.3.27
   chorismate + L-glutamine → anthranilate + L-glutamate + H+ + Pyruvate  (cytosol)
   Genes: BN349_RS15175 and (BN349_RS15170 or BN349_RS22060)

3. anthranilate phosphoribosyltransferase, EC 2.4.2.18
   anthranilate + 5-Phospho-alpha-D-ribose 1-diphosphate → Diphosphate + N-(5-Phospho-D-ribosyl)anthranilate  (cytosol)
   Genes: BN349_RS15165

4. phosphoribosylanthranilate isomerase, EC 5.3.1.24
   N-(5-Phospho-D-ribosyl)anthranilate ⇌ 1-(2-Carboxyphenylamino)-1-deoxy-D-ribulose 5-phosphate  (cytosol)
   Genes: BN349_RS15155

5. indole-3-glycerol-phosphate synthase, EC 4.1.1.48
   1-(2-Carboxyphenylamino)-1-deoxy-D-ribulose 5-phosphate + H+ → C-(3-Indolyl)-glycerol 3-phosphate + CO2 + H2O  (cytosol)
   Genes: BN349_RS15160

6. tryptophan synthase (indoleglycerol phosphate), EC 4.2.1.20
   C-(3-Indolyl)-glycerol 3-phosphate + L-serine → Glyceraldehyde 3-phosphate + H2O + L-tryptophan  (cytosol)
   Genes: BN349_RS15150 and BN349_RS15145

7. (1S,2R)-1-C-(indol-3-yl)glycerol 3-phosphate, EC 4.2.1.20
   C-(3-Indolyl)-glycerol 3-phosphate ⇌ Glyceraldehyde 3-phosphate + Indole  (cytosol)
   Genes: BN349_RS15145 and BN349_RS15150

8. tryptophan synthase (indole), EC 4.2.1.122, 4.2.1.20
   Indole + L-serine → H2O + L-tryptophan  (cytosol)
   Genes: BN349_RS15145 and BN349_RS15150

9. L-Tryptophan:Oxygen 2, 3-Oxidoreductase (Decyclizing), EC 1.13.11.11, 1.13.11.52
   O2 + L-tryptophan → N-formyl-L-kynurenine  (cytosol)
   Genes: BN349_RS22630

10. N-Formyl-L-Kynurenine Amidohydrolase, EC 3.5.1.9
   N-formyl-L-kynurenine + H2O → L-kynurenine + Formate + H+  (cytosol)
   Genes: BN349_RS22635

11. anthranilate synthase 2, EC 4.1.3.27
   chorismate + Ammonium → anthranilate + H2O + H+ + Pyruvate  (cytosol)
   Genes: BN349_RS15175 and (BN349_RS22060 or BN349_RS15170)

12. 3-Hydroxy-L-Kynurenine Hydrolase, EC 3.7.1.3
   H2O + 3-hydroxy-L-kynurenine → 3-hydroxyanthranilate + L-alanine  (cytosol)
   Genes: BN349_RS22640